suberin monomers biosynthesis

Organism: Ostreococcus lucimarinus
Source: OlucimarinusCyc enzyme list, placed on PMN pathways by enzyme name (computationally predicted pathway/genome database)

Reaction steps:
1. L-phenylalanine => trans-cinnamate + ammonium (EC 4.3.1.25, 4.3.1.24; PHENYLALANINE-AMMONIA-LYASE-RXN)
   no enzyme is linked to this step in the database
2. H+ + trans-cinnamate + dioxygen + NADPH => H2O + NADP+ + 4-coumarate (EC 1.14.13.11; TRANS-CINNAMATE-4-MONOOXYGENASE-RXN)
   no enzyme is linked to this step in the database
3. H+ + 4-coumarate + NADPH + dioxygen => trans-caffeate + H2O + NADP+ (EC 1.14.14.96; RXN-1103)
   no enzyme is linked to this step in the database
4. trans-caffeate + coenzyme A + ATP => (E)-caffeoyl-CoA + AMP + diphosphate (EC 6.2.1.12; RXN-1126)
   no enzyme is linked to this step in the database
5. S-adenosyl-L-methionine + (E)-caffeoyl-CoA => H+ + feruloyl-CoA + S-adenosyl-L-homocysteine (EC 2.1.1.104; CAFFEOYL-COA-O-METHYLTRANSFERASE-RXN)
   enzyme: caffeoyl-CoA O-methyltransferase, encoded by E_GWEUK.4.440.1
6. S-adenosyl-L-methionine + trans-caffeate => H+ + ferulate + S-adenosyl-L-homocysteine (EC 2.1.1.68; RXN-1104)
   no enzyme is linked to this step in the database
   follows step 3
7. ferulate + ATP + coenzyme A => feruloyl-CoA + AMP + diphosphate (EC 6.2.1.34; 6.2.1.34-RXN)
   no enzyme is linked to this step in the database
8. feruloyl-CoA + tyramine => H+ + N-feruloyltyramine + coenzyme A (EC 2.3.1.110; TYRAMINE-N-FERULOYLTRANSFERASE-RXN)
   no enzyme is linked to this step in the database
   follows step 5
9. oleoyl-CoA + H2O => H+ + oleate + coenzyme A (EC 3.1.2.2; RXN-9666)
   no enzyme is linked to this step in the database
10. oleate + dioxygen + a reduced [NADPH-hemoprotein reductase] => 18-hydroxyoleate + an oxidized [NADPH-hemoprotein reductase] + H2O (EC 1.14.14.80; RXN-16400)
   no enzyme is linked to this step in the database
11. 18-hydroxyoleate + NADP+ => 18-oxo-oleate + NADPH + H+ (EC 1.1.1; RXN-16416)
   no enzyme is linked to this step in the database
12. 18-oxo-oleate + NADP+ + H2O => α,ω-9Z-octadecenedioate + NADPH + 2 H+ (EC 1.2.1; RXN-16417)
   no enzyme is linked to this step in the database
13. α,ω-9Z-octadecenedioate + coenzyme A + ATP => ω-carboxy-(9Z)-octadec-9-enoyl-CoA + diphosphate + AMP (EC 6.2.1.3; RXN-16418)
   no enzyme is linked to this step in the database
14. palmitoyl-CoA + H2O => H+ + palmitate + coenzyme A (EC 3.1.2.2; PALMITOYL-COA-HYDROLASE-RXN)
   enzyme: palmitoyl-CoA thioesterase, encoded by OST_09_014_045, EUGENE.0900010109, E_GWEUK.5.189.1, E_GWEUK.12.230.1
15. palmitate + dioxygen + a reduced [NADPH-hemoprotein reductase] => 16-hydroxypalmitate + an oxidized [NADPH-hemoprotein reductase] + H2O (EC 1.14.14.80; RXN-16398)
   no enzyme is linked to this step in the database
16. 16-hydroxypalmitate + coenzyme A + ATP => 16-hydroxypalmitoyl-CoA + diphosphate + AMP (EC 6.2.1.3; RXN-16389)
   no enzyme is linked to this step in the database
17. docosanoyl-CoA + NADPH + dioxygen + H+ => 22-hydroxy-docosanoyl-CoA + NADP+ + H2O (EC 1.14.13; RXN-12155)
   no enzyme is linked to this step in the database
18. 22-hydroxy-docosanoyl-CoA + NADP+ => 22-oxo-docosanoyl-CoA + NADPH + H+ (EC 1.1.1; RXN-12156)
   no enzyme is linked to this step in the database
19. 22-oxo-docosanoyl-CoA + NADP+ + H2O => 22-carboxy-docosanoyl-CoA + NADPH + 2 H+ (EC 1.2.1; RXN-12157)
   no enzyme is linked to this step in the database

Genes (5): E_GWEUK.4.440.1, OST_09_014_045, EUGENE.0900010109, E_GWEUK.5.189.1, E_GWEUK.12.230.1

Identifier: PWY-1121
Pathway class: Metabolic Clusters; Plant Cell Structures
Linked pathways: docosanoyl-CoA -> very long chain fatty acid biosynthesis II; palmitoyl-CoA -> palmitate biosynthesis II (bacteria and plants); oleoyl-CoA -> oleate biosynthesis I (plants); L-phenylalanine -> L-phenylalanine biosynthesis II
Evidence in the reference record: experimental
References: PMID 19525321

Summary (from the reference record of this pathway):
Suberin is a polymeric plant cell wall constituent mainly found in the epidermal tissues of underground plant parts. Suberin consists of two domains, a polyaromatic and a polyaliphatic domain. The polyaromatics are predominately located within the primary cell wall, and the polyaliphatics are located between the primary cell wall and the plasmalemma. The two domains are supposed to be cross-linked. The exact qualitative and quantitative composition of suberin monomers varies in different species. The major monomers found in the potato tuber polyaliphatics are ω-hydroxyacids (mainly 18-hydroxyoleate) and α,ω-diacids (mainly octadecenedioate). The monomers of the polyaromatics are hydroxycinnamic acids and derivatives. N-feruloyltyramine is a major aromatic monomer found in suberized potato tubers. In addition to the aromatics and aliphatics components, glycerol has been reported a major suberin component in potato. The role of glycerol is proposed to interlink aliphatic monomers, and possibly also to link polyaliphatics to polyaromatics, during suberin polymer assembly. The polymerization step of aromatic monomers has been shown to involve a peroxidase reaction. Note that the biosynthesis of suberin aliphatic monomers shares the same upstream reactions with cutin biosynthesis, and the biosynthesis of aromatics shares the same upstream reactions with lignin biosynthesis. Although both suberin and cutin contain aliphatic monomers, suberin differs from cutin by the chain length of aliphatic monomers, which can range from C16 to C32. The pathway depicted here represents the biosynthesis of the major suberin monomers, namely 18-hydroxyoleate, octadecenedioate, and N-feruloyltyramine, characterized in potato, as well as very long chain aliphatic monomers found in many plants.
